L-methionine biosynthesis via de novo pathway in Pseudomonas abyssi

Class: Amino-acid biosynthesis. Proteins placed by automatic annotation (unreviewed entries).

Sub-pathway: L-homoserine from L-aspartate
Step 1 of 3: aspartate kinase (EC 2.7.2.4). Genes: CNQ84_07475 (A0A2A3MKB0), ASB58_10005 (A0A395R5J3)
  L-aspartate + ATP = 4-phospho-L-aspartate + ADP [RHEA:23776]
Step 2 of 3: aspartate-semialdehyde dehydrogenase (EC 1.2.1.11). Genes: asd (CNQ84_09985, A0A2A3MI24), asd (ASB58_05260, A0A395R9H3)
  L-aspartate 4-semialdehyde + phosphate + NADP(+) = 4-phospho-L-aspartate + NADPH + H(+) [RHEA:24284]
Step 3 of 3: homoserine dehydrogenase (EC 1.1.1.3). Genes: CNQ84_01275 (A0A2A3MMK1), ASB58_11785 (A0A395R356)
  L-homoserine + NAD(+) = L-aspartate 4-semialdehyde + NADH + H(+) [RHEA:15757]

Sub-pathway: O-succinyl-L-homoserine from L-homoserine
Step 1 of 1: homoserine O-succinyltransferase (EC 2.3.1.46). Genes: metXS (CNQ84_16085, A0A2A3MEJ3)
  L-homoserine + succinyl-CoA = O-succinyl-L-homoserine + CoA [RHEA:22008]

Sub-pathway: L-homocysteine from O-succinyl-L-homoserine
Step 1 of 1. Genes: metZ (CNQ84_10045, A0A2A3MIQ3), metZ (ASB58_05320, A0A395R9J1)
  O-succinyl-L-homoserine + hydrogen sulfide = L-homocysteine + succinate [RHEA:27826]

Sub-pathway: L-methionine from L-homocysteine (MetE route)
Step 1 of 1: 5-methyltetrahydropteroyltriglutamate--homocysteine S-methyltransferase (EC 2.1.1.14). Genes: metE (CNQ84_05960, A0A2A3MKJ6), metE (ASB58_01740, A0A395R7N8)
  5-methyltetrahydropteroyltri-L-glutamate + L-homocysteine = tetrahydropteroyltri-L-glutamate + L-methionine [RHEA:21196]

Sub-pathway: L-methionine from L-homocysteine (MetH route)
Step 1 of 1: methionine synthase (EC 2.1.1.13). Genes: CNQ84_09410 (A0A2A3MIE9)
  (6S)-5-methyl-5,6,7,8-tetrahydrofolate + L-homocysteine = (6S)-5,6,7,8-tetrahydrofolate + L-methionine [RHEA:11172]

Not placed at a step:
Other members. Genes: metX (ASB58_17795, A0ACD6B2S5), ASB58_04680 (A0ACD6B3P2)
